Organism: Petunia axillaris
Source: MapMan bin assignment (PLAZA 5.0)

Genes assigned to this bin (2):
- Peaxi162Scf00417g00039
- Peaxi162Scf01124g00124

MapMan bin: Cell cycle organisation > DNA replication > maturation > auxiliary factor (JHS1/DNA2)
Identifier: 13.2.4.4
Parent bin: Cell cycle organisation > DNA replication > maturation
